MapMan bin: DNA damage response > mismatch repair (MMR) > MSH2-x mismatch repair heterodimer components > component MSH7
Species: Miscanthus sinensis
Database: MapMan bin assignment (PLAZA 5.0)
Identifier: 14.7.1.4
Parent bin: DNA damage response > mismatch repair (MMR) > MSH2-x mismatch repair heterodimer components

Genes assigned to this bin (1):
- Misin06G036000
